MapMan bin: Protein biosynthesis > organelle machinery > plastidial ribosome > large ribosomal subunit proteome > component psRPL35
Species: Coffea canephora
Database: MapMan bin assignment (PLAZA 5.0)
Identifier: 17.7.2.1.30
Parent bin: Protein biosynthesis > organelle machinery > plastidial ribosome > large ribosomal subunit proteome

Genes assigned to this bin (1):
- Cc06_g14490
